Dopamine biosynthesis in Anser brachyrhynchus

Class: Catecholamine biosynthesis. Proteins placed by automatic annotation (unreviewed entries).

Other members. Genes: TH (A0A8B9BM02)
